Dimethylallyl diphosphate biosynthesis in Halomonas korlensis

Class: Isoprenoid biosynthesis. Proteins placed by automatic annotation (unreviewed entries).

Sub-pathway: dimethylallyl diphosphate from (2E)-4-hydroxy-3-methylbutenyl diphosphate
Step 1 of 1: 4-hydroxy-3-methylbut-2-enyl diphosphate reductase (EC 1.17.7.4). Genes: ispH (SAMN04487955_11419, A0A1I7K1X2)
  isopentenyl diphosphate + 2 oxidized [2Fe-2S]-[ferredoxin] + H2O = (2E)-4-hydroxy-3-methylbut-2-enyl diphosphate + 2 reduced [2Fe-2S]-[ferredoxin] + 2 H(+) [RHEA:24488]
  dimethylallyl diphosphate + 2 oxidized [2Fe-2S]-[ferredoxin] + H2O = (2E)-4-hydroxy-3-methylbut-2-enyl diphosphate + 2 reduced [2Fe-2S]-[ferredoxin] + 2 H(+) [RHEA:24825]

Sub-pathway: dimethylallyl diphosphate from isopentenyl diphosphate
Step 1 of 1: isopentenyl-diphosphate Delta-isomerase (EC 5.3.3.2). Genes: idi (SAMN04487955_10798, A0A1I7IKP2)
  isopentenyl diphosphate = dimethylallyl diphosphate [RHEA:23284]
